Organism: Zea mays Ki11
Source: MaizeGDB_E2P2_Ki11 E2P2 pathway table (computationally predicted pathway/genome database)

Steps:
1. 2 H2O + UTP => 2 H+ + 2 phosphate + UMP (EC 3.6.1.5)
   enzyme: apyrase, encoded by Zm00030ab015840, Zm00030ab041280, Zm00030ab111620, Zm00030ab112730, Zm00030ab118940, Zm00030ab156660, Zm00030ab168350, Zm00030ab182400, Zm00030ab196970, Zm00030ab242940, Zm00030ab245950, Zm00030ab290760, Zm00030ab332930, Zm00030ab394480, Zm00030ab408410, Zm00030ab418840
   follows step 5
2. UDP + H2O => phosphate + UMP + H+ (EC 3.6.1.6)
   no enzyme is linked to this step in the database
   follows step 3
3. ATP + UMP => ADP + UDP (EC 2.7.4.22, 2.7.4.14)
   enzyme: UMP kinase, encoded by Zm00030ab083570, Zm00030ab140270, Zm00030ab364960
   follows step 1
4. H2O + UTP => H+ + phosphate + UDP (EC 3.6.1.15)
   enzyme: nucleoside-triphosphate phosphatase, encoded by Zm00030ab002820, Zm00030ab018320, Zm00030ab041280, Zm00030ab394480
   follows step 5
5. ATP + UDP => ADP + UTP (EC 2.7.4.6)
   enzyme: nucleoside-diphosphate kinase, encoded by Zm00030ab023740, Zm00030ab183090, Zm00030ab298800, Zm00030ab323980, Zm00030ab347720, Zm00030ab413620, Zm00030ab413790, Zm00030ab418870
   follows step 3
6. ATP + UTP + L-glutamine + H2O => 2 H+ + ADP + phosphate + CTP + L-glutamate (EC 6.3.4.2)
   enzyme: CTP synthase (glutamine hydrolyzing), encoded by Zm00030ab137150, Zm00030ab158180, Zm00030ab162240, Zm00030ab297490, Zm00030ab346450, Zm00030ab360810, Zm00030ab361930
7. H2O + CTP => H+ + phosphate + CDP (EC 3.6.1.15)
   enzyme: nucleoside-triphosphate phosphatase, encoded by Zm00030ab002820, Zm00030ab018320, Zm00030ab041280, Zm00030ab394480
8. ADP + CTP => ATP + CDP (EC 2.7.4.6)
   enzyme: nucleoside-diphosphate kinase, encoded by Zm00030ab023740, Zm00030ab183090, Zm00030ab298800, Zm00030ab323980, Zm00030ab347720, Zm00030ab413620, Zm00030ab413790, Zm00030ab418870
   follows step 6
9. CDP + H2O => phosphate + CMP + H+ (EC 3.6.1.6)
   enzyme: nucleoside diphosphate phosphatase, encoded by Zm00030ab018320, Zm00030ab290760, Zm00030ab394480
   follows step 7, 11
10. 2 H2O + CTP => 2 H+ + 2 phosphate + CMP (EC 3.6.1.5)
   enzyme: apyrase, encoded by Zm00030ab015840, Zm00030ab041280, Zm00030ab111620, Zm00030ab112730, Zm00030ab118940, Zm00030ab156660, Zm00030ab168350, Zm00030ab182400, Zm00030ab196970, Zm00030ab242940, Zm00030ab245950, Zm00030ab290760, Zm00030ab332930, Zm00030ab394480, Zm00030ab408410, Zm00030ab418840
   follows step 6
11. ATP + CMP <=> ADP + CDP (EC 2.7.4.14, 2.7.4.25)
   enzyme: UMP/CMP kinase, encoded by Zm00030ab194150, Zm00030ab258650, Zm00030ab269540, Zm00030ab423030
   follows step 9

Genes (40): Zm00030ab015840, Zm00030ab041280, Zm00030ab111620, Zm00030ab112730, Zm00030ab118940, Zm00030ab156660, Zm00030ab168350, Zm00030ab182400, Zm00030ab196970, Zm00030ab242940, Zm00030ab245950, Zm00030ab290760, Zm00030ab332930, Zm00030ab394480, Zm00030ab408410, Zm00030ab418840, Zm00030ab083570, Zm00030ab140270, Zm00030ab364960, Zm00030ab002820, Zm00030ab018320, Zm00030ab023740, Zm00030ab183090, Zm00030ab298800, Zm00030ab323980, Zm00030ab347720, Zm00030ab413620, Zm00030ab413790, Zm00030ab418870, Zm00030ab137150, Zm00030ab158180, Zm00030ab162240, Zm00030ab297490, Zm00030ab346450, Zm00030ab360810, Zm00030ab361930, Zm00030ab194150, Zm00030ab258650, Zm00030ab269540, Zm00030ab423030

The pathway described above is: pyrimidine ribonucleotides interconversion

Identifier: PWY-5687
Synonyms: pyrimidine biosynthesis
Pathway class: Pyrimidine Nucleotide Biosynthesis
Linked pathways: UMP -> UMP biosynthesis I

Summary (from the reference record of this pathway):
General Background Pyrimidine and purine nucleotides represent fundamental compounds central to both primary metabolism and many aspects of secondary plant metabolism. Involved in many cellular processes, pyrimidines are considered of vital importance for growth, development and reproduction [PMID 16669783, 9576794]. The de novo biosynthesis of pyrimidine ribonucleotides gives rise to uridine-5'-phosphate (UMP) from which all other pyrimidines within the cell are derived. Further phosphotransfer and nucleotide modification reactions (illustrated in this pathway) convert the monophosphate to diphosphate and triphosphate nucleotides. UDP is of special importance as it serves as a glycosyl carrier in a plethora of reactions involved in many primary and secondary metabolism pathways. About This Pathway The pyrimidine nucleotide metabolism enclosing phosphotransfer and nucleotide modification routes appears to connect to a network of interacting metabolic pathways involved in growth and development which is not well understood [PMID 15561724]. The first enzyme of the pathway, uridylate kinase, catalyzes the phosphorylation of UMP to form UDP. The enzyme from plants catalyzes both the formation of UDP and CDP from their corresponding monophosphates, and was thus named UMP/CMP kinase [PMID 15604701]. The conserved glycine-rich sequence GGPG(S/A)GK, a hallmark for all eukaryotic monophosphokinases [PMID 17143579], has been found of significant importance for ATP binding and enzyme catalysis [PMID 1303803]. The next enzyme in the pathway, nucleoside diphosphate kinase (NDK), catalyzes a reaction in which the terminal phosphate of a nucleoside-triphosphate is transferred to a nucleoside-diphosphate - in this case, the transfer of a phosphate from ATP to UDP, forming UTP. The enzyme has a broad substrate specificity, and is involved in the biosynthesis of several nucleoside-triphosphates, including formation of CTP from CDP. In Arabidopsis thaliana the enzyme is encoded by a small gene family and has been demonstrated to mediate polar auxin transport in plants [PMID 15927941] and interact with other proteins conferring stress tolerance [PMID 12506203]. Interconversion between thymidine and cytidine nucleosides is made possible by the glutamine (or ammonia)-dependnet enzyme CTP synthetase.
